NAD(+) biosynthesis in Gordonia soli NBRC 108243

Class: Cofactor biosynthesis. Proteins placed by automatic annotation (unreviewed entries).

Sub-pathway: iminoaspartate from L-aspartate (oxidase route)
Step 1 of 1: L-aspartate oxidase (EC 1.4.3.16). Genes: nadB (GS4_05_02510, M0QEL0)
  L-aspartate + O2 = iminosuccinate + H2O2 [RHEA:25876]

Sub-pathway: nicotinate D-ribonucleotide from nicotinate
Step 1 of 1: nicotinate phosphoribosyltransferase (EC 6.3.4.21). Genes: pncB (GS4_20_02030, M0QNX0)
  5-phospho-alpha-D-ribose 1-diphosphate + nicotinate + ATP + H2O = nicotinate beta-D-ribonucleotide + ADP + phosphate + diphosphate [RHEA:36163]

Sub-pathway: quinolinate from iminoaspartate
Step 1 of 1: quinolinate synthase (EC 2.5.1.72). Genes: nadA (GS4_30_00590, M0QR97)
  iminosuccinate + dihydroxyacetone phosphate = quinolinate + phosphate + 2 H2O + H(+) [RHEA:25888]

Sub-pathway: nicotinate D-ribonucleotide from quinolinate
Step 1 of 1: nicotinate-nucleotide diphosphorylase (carboxylating) (EC 2.4.2.19). Genes: nadC (GS4_30_00580, M0QNY9)
  nicotinate beta-D-ribonucleotide + CO2 + diphosphate = quinolinate + 5-phospho-alpha-D-ribose 1-diphosphate + 2 H(+) [RHEA:12733]

Sub-pathway: deamido-NAD(+) from nicotinate D-ribonucleotide
Step 1 of 1: nicotinate-nucleotide adenylyltransferase (EC 2.7.7.18). Genes: nadD (GS4_02_00070, M0QFX2)
  nicotinate beta-D-ribonucleotide + ATP + H(+) = deamido-NAD(+) + diphosphate [RHEA:22860]

Sub-pathway: NAD(+) from deamido-NAD(+) (L-Gln route)
Step 1 of 1: NAD(+) synthase (glutamine-hydrolyzing) (EC 6.3.5.1). Genes: nadE (GS4_15_00320, M0QIM5)
  deamido-NAD(+) + L-glutamine + ATP + H2O = L-glutamate + AMP + diphosphate + NAD(+) + H(+) [RHEA:24384]
